Pathway: Folate biosynthesis - Aeromicrobium yanjiei
KEGG pathway aef00790
Organism: Aeromicrobium yanjiei (Prokaryotes > Bacteria > Actinomycetota > Aeromicrobium)
Derived from the reference map by orthology, which does not show that the pathway is active here.
Class: Metabolism > Metabolism of cofactors and vitamins

Tetrahydrofolate biosynthesis, GTP => THF (module M00126, complete in this genome)
1. GTP => Formamidopyrimidine nucleoside triphosphate. GTP + H2O <=> Formamidopyrimidine nucleoside triphosphate (R00428, EC 3.5.4.16). Catalysed by GTP cyclohydrolase IA: folE (GEV26_16055).
2. Formamidopyrimidine nucleoside triphosphate => 2,5-Diaminopyrimidine nucleoside triphosphate. Formamidopyrimidine nucleoside triphosphate + H2O <=> 2,5-Diaminopyrimidine nucleoside triphosphate + Formate (R05046, EC 3.5.4.16). Catalysed by GTP cyclohydrolase IA: folE.
3. 2,5-Diaminopyrimidine nucleoside triphosphate <=> 2,5-Diamino-6-(5'-triphosphoryl-3',4'-trihydroxy-2'-oxopentyl)-amino-4-oxopyrimidine (R05048, EC 3.5.4.16). Catalysed by GTP cyclohydrolase IA: folE.
4. 2,5-Diamino-6-(5'-triphosphoryl-3',4'-trihydroxy-2'-oxopentyl)-amino-4-oxopyrimidine => 7,8-Dihydroneopterin 3'-triphosphate. 7,8-Dihydroneopterin 3'-triphosphate + H2O <=> 2,5-Diamino-6-(5'-triphosphoryl-3',4'-trihydroxy-2'-oxopentyl)-amino-4-oxopyrimidine (R04639, EC 3.5.4.16). Catalysed by GTP cyclohydrolase IA: folE.
5. 7,8-Dihydroneopterin 3'-triphosphate => Dihydroneopterin phosphate. Reaction R04638. No gene is listed for this step.
6. Dihydroneopterin phosphate => 7,8-Dihydroneopterin. Reaction R04621. No gene is listed for this step.
  Alternative to steps 5-6: 7,8-Dihydroneopterin 3'-triphosphate => 7,8-Dihydroneopterin. 7,8-Dihydroneopterin 3'-triphosphate + 3 H2O <=> 7,8-Dihydroneopterin + 3 Orthophosphate (R04620, EC 3.1.3.1). Catalysed by alkaline phosphatase: phoA (GEV26_04795).
7. 7,8-Dihydroneopterin => 6-(Hydroxymethyl)-7,8-dihydropterin. 7,8-Dihydroneopterin <=> Glycolaldehyde + 6-(Hydroxymethyl)-7,8-dihydropterin (R03504, EC 4.1.2.25). Catalysed by 7,8-dihydroneopterin aldolase/epimerase/oxygenase: folB (GEV26_16040).
8. 6-(Hydroxymethyl)-7,8-dihydropterin => 6-Hydroxymethyl-7,8-dihydropterin diphosphate. ATP + 6-(Hydroxymethyl)-7,8-dihydropterin <=> AMP + 6-Hydroxymethyl-7,8-dihydropterin diphosphate (R03503, EC 2.7.6.3). Catalysed by 2-amino-4-hydroxy-6-hydroxymethyldihydropteridine diphosphokinase: folK (GEV26_16035).
9. From the product of step 7: 6-(Hydroxymethyl)-7,8-dihydropterin => Dihydropteroate. 6-(Hydroxymethyl)-7,8-dihydropterin + 4-Aminobenzoate <=> Dihydropteroate + H2O (R03066, EC 2.5.1.15). Catalysed by dihydropteroate synthase: folP (GEV26_16050), folP (GEV26_05085).
10. From the product of step 8: 6-Hydroxymethyl-7,8-dihydropterin diphosphate => Dihydropteroate. 6-Hydroxymethyl-7,8-dihydropterin diphosphate + 4-Aminobenzoate <=> Diphosphate + Dihydropteroate (R03067, EC 2.5.1.15). Catalysed by dihydropteroate synthase: folP.
11. Dihydropteroate => Dihydrofolate. ATP + Dihydropteroate + L-Glutamate <=> ADP + Orthophosphate + Dihydrofolate (R02237, EC 6.3.2.12, 6.3.2.17). Catalysed by dihydrofolate synthase / folylpolyglutamate synthase: GEV26_05295.
12. Dihydrofolate <=> Tetrahydrofolate. Tetrahydrofolate + NAD+ <=> Dihydrofolate + NADH + H+ (R00936, EC 1.5.1.3). Catalysed by dihydrofolate reductase: GEV26_11375. Alternatively: Tetrahydrofolate + NADP+ <=> Dihydrofolate + NADPH + H+ (R00939, EC 1.5.1.3). Catalysed by dihydrofolate reductase: GEV26_11375.

Molybdenum cofactor biosynthesis, GTP => molybdenum cofactor (module M00880, partly present)
1. GTP => (8S)-3',8-Cyclo-7,8-dihydroguanosine 5'-triphosphate. GTP + S-Adenosyl-L-methionine + Reduced acceptor <=> (8S)-3',8-Cyclo-7,8-dihydroguanosine 5'-triphosphate + 5'-Deoxyadenosine + L-Methionine + Acceptor (R09394, EC 4.1.99.22). Catalysed by GTP 3',8-cyclase: moaA (GEV26_08100).
2. (8S)-3',8-Cyclo-7,8-dihydroguanosine 5'-triphosphate => Precursor Z. (8S)-3',8-Cyclo-7,8-dihydroguanosine 5'-triphosphate + H2O <=> Precursor Z + Diphosphate (R11372, EC 4.6.1.17). Catalysed by cyclic pyranopterin monophosphate synthase: moaC (GEV26_14055).
3. Precursor Z => Molybdopterin. Precursor Z + 2 Thiocarboxy-[sulfur-carrier protein] <=> Molybdopterin + 2 Sulfur-carrier protein (R09395, EC 2.8.1.12). Catalysed by molybdopterin synthase catalytic subunit: GEV26_03820.
4. Molybdopterin => Adenylated molybdopterin. Reaction R09726. No gene is listed for this step.
5. Adenylated molybdopterin => Molybdoenzyme molybdenum cofactor. Adenylated molybdopterin + Molybdate <=> Molybdoenzyme molybdenum cofactor + AMP + H2O (R09735, EC 2.10.1.1). Catalysed by molybdopterin molybdotransferase: GEV26_14060, GEV26_11330.

Further reactions
  GTP => 2,5-Diamino-6-(5-phospho-D-ribosylamino)pyrimidin-4(3H)-one. GTP + 4 H2O <=> Formate + 2,5-Diamino-6-(5-phospho-D-ribosylamino)pyrimidin-4(3H)-one + 2 Orthophosphate (R00425, EC 3.5.4.25). Catalysed by 3,4-dihydroxy 2-butanone 4-phosphate synthase / GTP cyclohydrolase II: GEV26_10060.
  7,8-Dihydroneopterin => 7,8-Dihydroxanthopterin. 7,8-Dihydroneopterin + Oxygen <=> 7,8-Dihydroxanthopterin + Formate + Glycolaldehyde (R11037, EC 1.13.11.81). Catalysed by 7,8-dihydroneopterin aldolase/epimerase/oxygenase: folB.
  7,8-Dihydroneopterin <=> 7,8-Dihydromonapterin (R11073, EC 5.1.99.8). Catalysed by 7,8-dihydroneopterin aldolase/epimerase/oxygenase: folB.
  Dihydrofolate <=> Folate. Dihydrofolate + NAD+ <=> Folate + NADH + H+ (R02235, EC 1.5.1.3). Catalysed by dihydrofolate reductase: GEV26_11375.
  Folate => Tetrahydrofolate. Tetrahydrofolate + 2 NAD+ <=> Folate + 2 NADH + 2 H+ (R00937, EC 1.5.1.3). Catalysed by dihydrofolate reductase: GEV26_11375.
  Tetrahydrofolate <=> THF-L-glutamate. ATP + Tetrahydrofolate + L-Glutamate <=> ADP + Orthophosphate + THF-L-glutamate (R00942, EC 6.3.2.17). Catalysed by dihydrofolate synthase / folylpolyglutamate synthase: GEV26_05295.
  Folate => Tetrahydrofolate. Tetrahydrofolate + 2 NADP+ <=> Folate + 2 NADPH + 2 H+ (R00940, EC 1.5.1.3). Catalysed by dihydrofolate reductase: GEV26_11375.
  Dihydrofolate <=> Folate. Dihydrofolate + NADP+ <=> Folate + NADPH + H+ (R02236, EC 1.5.1.3). Catalysed by dihydrofolate reductase: GEV26_11375.
  4a-Hydroxytetrahydrobiopterin => Dihydrobiopterin. 4a-Hydroxytetrahydrobiopterin <=> Dihydrobiopterin + H2O (R04734, EC 4.2.1.96). Catalysed by 4a-hydroxytetrahydrobiopterin dehydratase: GEV26_04560.
  7,8-Dihydrobiopterin => Tetrahydrobiopterin. Tetrahydrobiopterin + NADP+ <=> 7,8-Dihydrobiopterin + NADPH + H+ (R11765, EC 1.5.1.3). Catalysed by dihydrofolate reductase: GEV26_11375.
  THF-polyglutamate <=> THF-polyglutamate. ATP + THF-polyglutamate(n) + L-Glutamate <=> ADP + Orthophosphate + THF-polyglutamate(n+1) (R04241, EC 6.3.2.17). Catalysed by dihydrofolate synthase / folylpolyglutamate synthase: GEV26_05295.

Compounds on the reference map, across all species
GTP; Tetrahydrofolate; 5-Phospho-alpha-D-ribose 1-diphosphate; 4-Hydroxybenzoate; Chorismate; Glycolaldehyde; Dihydrobiopterin; Tetrahydrobiopterin; Dihydrofolate; Folate; 4-Aminobenzoate; Sepiapterin; Dihydropteroate; 5,6,7,8-Tetrahydromethanopterin; 6-(Hydroxymethyl)-7,8-dihydropterin; 2,5-Diamino-6-(5-phospho-D-ribosylamino)pyrimidin-4(3H)-one; Pyrimidodiazepine; 7,8-Dihydrobiopterin; THF-polyglutamate; 6-Pyruvoyltetrahydropterin; 6-Lactoyl-5,6,7,8-tetrahydropterin; 6-Hydroxymethyl-7,8-dihydropterin diphosphate; 7,8-Dihydroneopterin; 7,8-Dihydroneopterin 3'-triphosphate; Formamidopyrimidine nucleoside triphosphate; 2,5-Diaminopyrimidine nucleoside triphosphate; Molybdopterin; Dihydroneopterin phosphate; Neopterin; 7,8-Dihydromethanopterin; 2,5-Diamino-6-(5'-triphosphoryl-3',4'-trihydroxy-2'-oxopentyl)-amino-4-oxopyrimidine; Biopterin; THF-L-glutamate; 4-Amino-4-deoxychorismate; 4a-Hydroxytetrahydrobiopterin; 7-Cyano-7-carbaguanine; 7-Aminomethyl-7-carbaguanine; Molybdoenzyme molybdenum cofactor; Precursor Z; Tetrahydrosarcinapterin; Adenylated molybdopterin; Guanylyl molybdenum cofactor; 6-Carboxy-5,6,7,8-tetrahydropterin; 7-Carboxy-7-carbaguanine; L-threo-Tetrahydrobiopterin; 4-(beta-D-Ribofuranosyl)aniline 5'-phosphate; N-[(7,8-Dihydropterin-6-yl)methyl]-4-(beta-D-ribofuranosyl)aniline 5'-phosphate; 7,8-Dihydroneopterin 2'-phosphate; 7,8-Dihydroneopterin 2',3'-cyclic phosphate; 5,6,7,8-Tetrahydromonapterin; 7,8-Dihydromonapterin; 7,8-Dihydroxanthopterin; 7,8-Dihydromonapterin 3'-triphosphate; 4-(beta-D-Ribofuranosyl)phenol 5'-phosphate; (8S)-3',8-Cyclo-7,8-dihydroguanosine 5'-triphosphate; Cytidylyl molybdenum cofactor; Thio-molybdenum cofactor; 6-(1'-Hydroxy-2'-oxopropyl)-tetrahydropterin

Modules complete in this genome
  Tetrahydrofolate biosynthesis, GTP => THF (M00126)

Related pathways
  Purine metabolism; Benzoate degradation; Phenylalanine, tyrosine and tryptophan biosynthesis; One carbon pool by folate; Methane metabolism
